# Pinene, camphor and geraniol degradation - Methylophaga marina
KEGG pathway mmaf00907
Organism: Methylophaga marina (Prokaryotes > Bacteria > other Gammaproteobacteria > Methylophaga)
Genes are placed on KEGG's reference pathway by orthology. The organism may not use every step.
Class: Metabolism > Metabolism of terpenoids and polyketides

Reactions
  Geraniol => Geranial. Geraniol + NADP+ <=> Geranial + NADPH + H+ (R03581, EC 1.1.1.183). Catalysed by alcohol/geraniol dehydrogenase (NADP+): yjgB (GCM100_01760).
  Nerol => cis-Citral. Nerol + NADP+ <=> cis-Citral + NADPH + H+ (R08083, EC 1.1.1.183). Catalysed by alcohol/geraniol dehydrogenase (NADP+): yjgB.
